5-phospho-alpha-D-ribose 1-diphosphate biosynthesis in Saccharomyces kudriavzevii IFO 1802

Class: Metabolic intermediate biosynthesis. Proteins placed by automatic annotation (unreviewed entries).

Sub-pathway: 5-phospho-alpha-D-ribose 1-diphosphate from D-ribose 5-phosphate (route I)
Step 1 of 1: ribose-phosphate diphosphokinase (EC 2.7.6.1). Genes: YER099C (SKUD_200907, J4U2G1), YBL068W (SKUD_188907, J6EDB4), YOL061W (SKUD_090701, J6EDZ7), YHL011C (SKUD_203406, J6EJ97)
  D-ribose 5-phosphate + ATP = 5-phospho-alpha-D-ribose 1-diphosphate + AMP + H(+) [RHEA:15609]
